Galactose metabolism in Spirosoma endbachense

Class: Carbohydrate metabolism. Proteins placed by automatic annotation (unreviewed entries).

Member: galactokinase (EC 2.7.1.6). Genes: galK (GJR95_20395, A0A6P1VVI6)
  alpha-D-galactose + ATP = alpha-D-galactose 1-phosphate + ADP + H(+) [RHEA:13553]
Member: UDP-glucose 4-epimerase (EC 5.1.3.2). Genes: galE (GJR95_04635, A0A6P1VRV2)
  UDP-alpha-D-glucose = UDP-alpha-D-galactose [RHEA:22168]
